protein > degradation;protein > targeting > mitochondria
Chlamydomonas reinhardtii, MapMan bin assignment (MapMan 3, JGI v5.5)

Parent bin: protein > degradation;protein > targeting

Genes assigned to this bin (3):
- CHLRE_17g722800v5 (uncharacterized protein)
- CHLRE_01g027100v5 (uncharacterized protein)
- CHLRE_12g509750v5 (uncharacterized protein)
